# Pentose and glucuronate interconversions - Archaeoglobus profundus
KEGG pathway apo00040
Organism: Archaeoglobus profundus (Prokaryotes > Archaea > Methanobacteriota > Archaeoglobus)
The steps and any description are KEGG's general ones. This genome's genes are matched to them by orthology.
Class: Metabolism > Carbohydrate metabolism

Reactions
UDP-glucose <=> UDP-glucuronate. UDP-glucose + H2O + 2 NAD+ <=> UDP-glucuronate + 2 NADH + 2 H+ (R00286, EC 1.1.1.22). Catalysed by UDPglucose 6-dehydrogenase: Arcpr_1218.
D-Glucose 1-phosphate => UDP-glucose. UTP + D-Glucose 1-phosphate <=> Diphosphate + UDP-glucose (R00289, EC 2.7.7.9). Catalysed by UTP--glucose-1-phosphate uridylyltransferase: Arcpr_1215.
D-Ribulose 1-phosphate <=> Glycerone phosphate + Glycolaldehyde (R12696, EC 4.1.2.17). Catalysed by L-fuculose-phosphate aldolase: Arcpr_0594.
